L-lysine degradation via saccharopine pathway in Porphyridium purpureum

Class: Amino-acid degradation. Proteins placed by automatic annotation (unreviewed entries).

Other members. Genes: FVE85_8155 (A0A5J4YN16)
